Organism: Liquorilactobacillus uvarum DSM 19971. Proteins placed by automatic annotation (unreviewed entries).

Member: beta-ketoacyl-[acyl-carrier-protein] synthase III (EC 2.3.1.180). Genes: fabH (FD20_GL001565, A0A0R1PXP8), fabH (FD20_GL000876, A0A0R1Q8V8)
  malonyl-[ACP] + acetyl-CoA + H(+) = 3-oxobutanoyl-[ACP] + CO2 + CoA [RHEA:12080]
Member: 3-oxoacyl-[acyl-carrier-protein] reductase (EC 1.1.1.100). Genes: FD20_GL000873 (A0A0R1Q9C9)
  a (3R)-hydroxyacyl-[ACP] + NADP(+) = a 3-oxoacyl-[ACP] + NADPH + H(+) [RHEA:17397]
Member: beta-ketoacyl-[acyl-carrier-protein] synthase I (EC 2.3.1.41); beta-ketoacyl-[acyl-carrier-protein] synthase II (EC 2.3.1.179). Genes: FD20_GL000872 (A0A0R1Q2L5)
  a fatty acyl-[ACP] + malonyl-[ACP] + H(+) = a 3-oxoacyl-[ACP] + holo-[ACP] + CO2 [RHEA:22836]
  (9Z)-hexadecenoyl-[ACP] + malonyl-[ACP] + H(+) = 3-oxo-(11Z)-octadecenoyl-[ACP] + holo-[ACP] + CO2 [RHEA:55040]
Other members. Genes: FD20_GL001826 (A0A0R1PMZ8), FD20_GL000871 (A0A0R1Q2A4), acpP (FD20_GL001385, A0A0R1Q2K0), acpP (FD20_GL000875, A0A0R1Q7C3)

Pathway: fatty acid biosynthesis (lipid metabolism) in Liquorilactobacillus uvarum DSM 19971.
